Protoheme biosynthesis in Microbacterium azadirachtae

Class: Porphyrin-containing compound metabolism. Proteins placed by automatic annotation (unreviewed entries).

Member: coproporphyrin ferrochelatase (EC 4.99.1.9). Genes: hemH (RL72_01358, A0A0F0KYN5), hemH (RS86_00066, A0A0F0LYH9)
  Fe-coproporphyrin III + 2 H(+) = coproporphyrin III + Fe(2+) [RHEA:49572]
